A KEGG organism pathway
Organism: Methylophaga nitratireducenticrescens (Prokaryotes > Bacteria > other Gammaproteobacteria > Methylophaga)
Derived from the reference map by orthology, which does not show that the pathway is active here.

[Interactions and regulation (reference wiring, genes placed by orthology)]
  beta-Lactam antibiotics inhibits Q7A_64 [mrcA], mrdA, Q7A_1010 [ftsI] and the complex of Q7A_142 [acrB] + Q7A_141 [acrA]/Q7A_278 [acrA]/Q7A_1314 [acrA] + Q7A_873 [tolC]/Q7A_143 [oprM]/Q7A_358 [oprM].
  beta-Lactam antibiotics indirectly activates Q7A_596 [ampG].
  Q7A_596 [ampG] indirectly activates Q7A_1515 [nagZ].
  Q7A_140 [acrR] represses expression of Q7A_141 [acrA]/Q7A_278 [acrA]/Q7A_1314 [acrA], Q7A_142 [acrB] and Q7A_143 [oprM]/Q7A_358 [oprM].

[Genes]
  Q7A_596: MFS transporter [K08218]
  Q7A_1515: beta-N-acetylhexosaminidase [K01207; EC 3.2.1.52]
  Q7A_140: TetR family transcriptional regulator [K18136]
  Q7A_141: MexE family multidrug efflux RND transporter periplasmic adaptor subunit [K03585]
  Q7A_278: efflux transporter periplasmic adaptor subunit [K03585]
  Q7A_1314: efflux RND transporter periplasmic adaptor subunit [K03585]
  Q7A_142: multidrug efflux RND transporter permease subunit [K18138]
  Q7A_143: hypothetical protein [K18139]
  Q7A_358: RND transporter [K18139]
  Q7A_873: type I secretion protein TolC [K12340]
  Q7A_64: peptidase [K05366; EC 2.4.99.28, 3.4.16.4]
  mrdA (Q7A_2833): penicillin-binding protein 2 [K05515; EC 3.4.16.4]
  Q7A_1010: cell division protein [K03587; EC 3.4.16.4]

Name of this pathway: beta-Lactam resistance - Methylophaga nitratireducenticrescens
KEGG pathway mej01501
Class: Human Diseases > Drug resistance: antimicrobial
